# RNA polymerase - Limnohabitans sp. 63ED37-2
KEGG pathway lih03020
Organism: Limnohabitans sp. 63ED37-2 (Prokaryotes > Bacteria > Betaproteobacteria > Limnohabitans)
The steps and any description are KEGG's general ones. This genome's genes are matched to them by orthology.
Class: Genetic Information Processing > Transcription

## Genes
  rpoB (L63ED372_03120): DNA-directed RNA polymerase subunit beta [K03043; EC 2.7.7.6]
  rpoC (L63ED372_03121): DNA-directed RNA polymerase subunit beta' [K03046; EC 2.7.7.6]
  rpoA (L63ED372_03093): DNA-directed RNA polymerase subunit alpha [K03040; EC 2.7.7.6]
  rpoZ (L63ED372_00407): DNA-directed RNA polymerase subunit omega [K03060; EC 2.7.7.6]
